NAD Metabolism in Thermobacillus composti KWC4
Subsystem of EMBL GEMs Thermobacillus composti KWC4, a genome-scale metabolic model of Thermobacillus composti KWC4. It holds 5 reactions and 4 genes.
The model file names no subsystems; reactions are grouped by the subsystem or pathway that their identifiers have in BiGG, VMH, KEGG or MetaCyc, so a group may be only a fragment of its pathway.

1. Nicotinate-mononucleotide adenylyltransferase (NADS2), EC 6.3.5.1
   ATP + Deamino-NAD+ + L-Glutamine + H2O → AMP + L-Glutamate + H+ + NAD+ + Diphosphate  (cytosol)
   Genes: WP_015255343.1

2. Nicotinamide ribonucleotide phosphohydrolase (NMNHYD), EC 3.1.3.5
   H2O + NMN → Phosphate + N Ribosylnicotinamide C11H15N2O5  (cytosol)
   Genes: WP_015255480.1 or WP_015256327.1

3. Purine nucleoside phosphorylase (PNP), EC 2.4.2.1
   Phosphate + N Ribosylnicotinamide C11H15N2O5 ⇌ H+ + Nicotinamide + Alpha-D-Ribose 1-phosphate  (cytosol)
   Genes: WP_015254805.1

4. Nicotinate D-ribonucleotide synthase (ATP) (NICRNS), EC 2.7.1.173
   ATP + Nicotinate D-ribonucleoside → ADP + H+ + Nicotinate D-ribonucleotide  (cytosol)
   Genes: WP_015255480.1 or WP_015256327.1

5. 5'-nucleotidase (NT5C), EC 3.1.3.5
   H2O + Nicotinate D-ribonucleotide → Phosphate + Nicotinate D-ribonucleoside  (cytosol)
   Genes: WP_015256327.1